A KEGG organism pathway
Organism: Acinetobacter chenhuanii (Prokaryotes > Bacteria > other Gammaproteobacteria > Acinetobacter)
Genes are placed on KEGG's reference pathway by orthology. The organism may not use every step.
Only part of this genome's gene assignments is listed here.

Reaction sequence 1
1. Carbamoyl phosphate + L-Ornithine => L-Citrulline. Carbamoyl phosphate + L-Ornithine <=> Orthophosphate + L-Citrulline (R01398, EC 2.1.3.3). Catalysed by ornithine carbamoyltransferase: argF (ABLB96_10065).
2. L-Citrulline + L-Aspartate => N-(L-Arginino)succinate. ATP + L-Citrulline + L-Aspartate <=> AMP + Diphosphate + N-(L-Arginino)succinate (R01954, EC 6.3.4.5). Catalysed by argininosuccinate synthase: argG (ABLB96_07990).
3. N-(L-Arginino)succinate => L-Arginine + Fumarate. N-(L-Arginino)succinate <=> Fumarate + L-Arginine (R01086, EC 4.3.2.1). Catalysed by argininosuccinate lyase: argH (ABLB96_03965).

Reaction sequence 2 (genes listed for only part of it)
1. L-Glutamate => N-Acetyl-L-glutamate. Acetyl-CoA + L-Glutamate <=> CoA + N-Acetyl-L-glutamate (R00259, EC 2.3.1.1). Catalysed by amino-acid N-acetyltransferase: argA (ABLB96_02875).
2. N-Acetyl-L-glutamate => N-Acetyl-L-glutamate 5-phosphate. ATP + N-Acetyl-L-glutamate <=> ADP + N-Acetyl-L-glutamate 5-phosphate (R02649, EC 2.7.2.8). Catalysed by acetylglutamate kinase: argB (ABLB96_06975).
3. N-Acetyl-L-glutamate 5-phosphate => N-Acetyl-L-glutamate 5-semialdehyde. N-Acetyl-L-glutamate 5-semialdehyde + Orthophosphate + NADP+ <=> N-Acetyl-L-glutamate 5-phosphate + NADPH + H+ (R03443, EC 1.2.1.38). Catalysed by N-acetyl-gamma-glutamyl-phosphate reductase: argC (ABLB96_10445).
4. N-Acetyl-L-glutamate 5-semialdehyde => N-Acetylornithine. Reaction R02283.
5. N-Acetylornithine => L-Ornithine. Reaction R00669 or R02282.

Further reactions
  L-Glutamine => Carbamoyl phosphate. 2 ATP + L-Glutamine + HCO3- + H2O <=> 2 ADP + Orthophosphate + L-Glutamate + Carbamoyl phosphate (R00575, EC 6.3.5.5). Catalysed by carbamoyl-phosphate synthase large subunit: carB (ABLB96_17030); carbamoyl-phosphate synthase small subunit: carA (ABLB96_17025).
  L-Glutamate <=> Ammonia. L-Glutamate + NAD+ + H2O <=> 2-Oxoglutarate + Ammonia + NADH + H+ (R00243, EC 1.4.1.3). Catalysed by glutamate dehydrogenase (NAD(P)+): ABLB96_00815.
  L-Glutamate <=> Ammonia. L-Glutamate + NADP+ + H2O <=> 2-Oxoglutarate + Ammonia + NADPH + H+ (R00248, EC 1.4.1.3, 1.4.1.4). Catalysed by glutamate dehydrogenase (NAD(P)+): ABLB96_00815; glutamate dehydrogenase (NADP+): gdhA (ABLB96_07765).
  L-Glutamine => Ammonia. L-Glutamine + H2O <=> L-Glutamate + Ammonia (R00256, EC 6.3.5.5). Catalysed by carbamoyl-phosphate synthase large subunit: carB; carbamoyl-phosphate synthase small subunit: carA.
  Urea => Ammonia + HCO3-. Urea + 2 H2O <=> HCO3- + 2 Ammonia (R13420, EC 3.5.1.5). Catalysed by urease subunit alpha: ureC (ABLB96_07695); urease subunit gamma: ureA (ABLB96_07680).
  2-Oxoglutarate => L-Glutamate. L-Alanine + 2-Oxoglutarate <=> Pyruvate + L-Glutamate (R00258, EC 2.6.1.2). Catalysed by alanine-synthesizing transaminase: ABLB96_13130.

Name of this pathway: Arginine biosynthesis - Acinetobacter chenhuanii
KEGG pathway achu00220
Class: Metabolism > Amino acid metabolism

Modules complete in this genome
  Arginine biosynthesis, ornithine => arginine (M00844)
